Ubiquinone and other terpenoid-quinone biosynthesis - Vigna angularis (adzuki bean)
KEGG pathway var00130
Organism: Vigna angularis (adzuki bean) (Eukaryotes > Plants > Eudicots > Pea family)
Derived from the reference map by orthology, which does not show that the pathway is active here.
Class: Metabolism > Metabolism of cofactors and vitamins

## Tocopherol/tocotorienol biosynthesis, homogentisate + phytyl/geranylgeranyl-PP => tocopherol/tocotorienol (module M00112, complete in this genome)
1) Phytyl diphosphate + Homogentisate => 2-Methyl-6-phytylquinol. Phytyl diphosphate + Homogentisate <=> 2-Methyl-6-phytylquinol + Diphosphate + CO2 (R07500, EC 2.5.1.115). Catalysed by homogentisate phytyltransferase / homogentisate geranylgeranyltransferase: 108322189, 108322537, 108324509, 108324510, 108324512, 108324513, 108324514, 108324515, 108324517, 108324519, 108324521, 108325334, 108325650, 108325763.
2) 2-Methyl-6-phytylquinol => 2,3-Dimethyl-5-phytylquinol. 2-Methyl-6-phytylquinol + S-Adenosyl-L-methionine <=> 2,3-Dimethyl-5-phytylquinol + S-Adenosyl-L-homocysteine (R07501, EC 2.1.1.295). Catalysed by MPBQ/MSBQ methyltransferase: 108324031, 108326079.
3) 2,3-Dimethyl-5-phytylquinol <=> gamma-Tocopherol (R07502, EC 5.5.1.24). Catalysed by tocopherol cyclase: 108318687.
4) gamma-Tocopherol => alpha-Tocopherol. S-Adenosyl-L-methionine + gamma-Tocopherol <=> S-Adenosyl-L-homocysteine + alpha-Tocopherol (R07236, EC 2.1.1.95). Catalysed by tocopherol O-methyltransferase: 108339045, 108339528.
5) From the product of step 1: 2-Methyl-6-phytylquinol <=> delta-Tocopherol (R07503, EC 5.5.1.24). Catalysed by tocopherol cyclase: 108318687.
6) delta-Tocopherol => beta-Tocopherol. delta-Tocopherol + S-Adenosyl-L-methionine <=> beta-Tocopherol + S-Adenosyl-L-homocysteine (R07504, EC 2.1.1.95). Catalysed by tocopherol O-methyltransferase: 108339045, 108339528.
7) From the substrate of step 1: Geranylgeranyl diphosphate + Homogentisate => 6-Geranylgeranyl-2-methylbenzene-1,4-diol. Geranylgeranyl diphosphate + Homogentisate <=> Diphosphate + 6-Geranylgeranyl-2-methylbenzene-1,4-diol + CO2 (R10708, EC 2.5.1.116). Catalysed by homogentisate phytyltransferase / homogentisate geranylgeranyltransferase: 108322189, 108322537, 108324509, 108324510, 108324512, 108324513, 108324514, 108324515, 108324517, 108324519, 108324521, 108325334, 108325650, 108325763.
8) 6-Geranylgeranyl-2-methylbenzene-1,4-diol => 6-Geranylgeranyl-2,3-dimethylbenzene-1,4-diol. S-Adenosyl-L-methionine + 6-Geranylgeranyl-2-methylbenzene-1,4-diol <=> S-Adenosyl-L-homocysteine + 6-Geranylgeranyl-2,3-dimethylbenzene-1,4-diol (R10710, EC 2.1.1.295). Catalysed by MPBQ/MSBQ methyltransferase: 108324031, 108326079.
9) 6-Geranylgeranyl-2,3-dimethylbenzene-1,4-diol => gamma-Tocotrienol. gamma-Tocotrienol <=> 6-Geranylgeranyl-2,3-dimethylbenzene-1,4-diol (R10624, EC 5.5.1.24). Catalysed by tocopherol cyclase: 108318687.
10) gamma-Tocotrienol => alpha-Tocotrienol. S-Adenosyl-L-methionine + gamma-Tocotrienol <=> S-Adenosyl-L-homocysteine + alpha-Tocotrienol (R10491, EC 2.1.1.95). Catalysed by tocopherol O-methyltransferase: 108339045, 108339528.
11) From the product of step 7: 6-Geranylgeranyl-2-methylbenzene-1,4-diol => delta-Tocotrienol. delta-Tocotrienol <=> 6-Geranylgeranyl-2-methylbenzene-1,4-diol (R10623, EC 5.5.1.24). Catalysed by tocopherol cyclase: 108318687.
12) delta-Tocotrienol => beta-Tocotrienol. S-Adenosyl-L-methionine + delta-Tocotrienol <=> S-Adenosyl-L-homocysteine + beta-Tocotrienol (R10492, EC 2.1.1.95). Catalysed by tocopherol O-methyltransferase: 108339045, 108339528.

## Phylloquinone biosynthesis, chorismate (+ phytyl-PP) => phylloquinol (module M00932, complete in this genome)
1) Chorismate <=> Isochorismate (R01717, EC 5.4.4.2). Catalysed by menaquinone-specific isochorismate synthase: 108347532; isochorismate synthase / 2-succinyl-5-enolpyruvyl-6-hydroxy-3-cyclohexene-1-carboxylate synthase / 2-succinyl-6-hydroxy-2,4-cyclohexadiene-1-carboxylate synthase / o-succinylbenzoate synthase: 108334153.
2) Isochorismate => 2-Succinyl-5-enolpyruvyl-6-hydroxy-3-cyclohexene-1-carboxylate. Isochorismate + 2-Oxoglutarate <=> 2-Succinyl-5-enolpyruvyl-6-hydroxy-3-cyclohexene-1-carboxylate + CO2 (R08165, EC 2.2.1.9). Catalysed by isochorismate synthase / 2-succinyl-5-enolpyruvyl-6-hydroxy-3-cyclohexene-1-carboxylate synthase / 2-succinyl-6-hydroxy-2,4-cyclohexadiene-1-carboxylate synthase / o-succinylbenzoate synthase: 108334153.
3) 2-Succinyl-5-enolpyruvyl-6-hydroxy-3-cyclohexene-1-carboxylate => (1R,6R)-6-Hydroxy-2-succinylcyclohexa-2,4-diene-1-carboxylate. 2-Succinyl-5-enolpyruvyl-6-hydroxy-3-cyclohexene-1-carboxylate <=> (1R,6R)-6-Hydroxy-2-succinylcyclohexa-2,4-diene-1-carboxylate + Pyruvate (R08166, EC 4.2.99.20). Catalysed by isochorismate synthase / 2-succinyl-5-enolpyruvyl-6-hydroxy-3-cyclohexene-1-carboxylate synthase / 2-succinyl-6-hydroxy-2,4-cyclohexadiene-1-carboxylate synthase / o-succinylbenzoate synthase: 108334153.
4) (1R,6R)-6-Hydroxy-2-succinylcyclohexa-2,4-diene-1-carboxylate => 2-Succinylbenzoate. 2-Succinylbenzoate + H2O <=> (1R,6R)-6-Hydroxy-2-succinylcyclohexa-2,4-diene-1-carboxylate (R04031, EC 4.2.1.113). Catalysed by isochorismate synthase / 2-succinyl-5-enolpyruvyl-6-hydroxy-3-cyclohexene-1-carboxylate synthase / 2-succinyl-6-hydroxy-2,4-cyclohexadiene-1-carboxylate synthase / o-succinylbenzoate synthase: 108334153.
5) 2-Succinylbenzoate => 2-Succinylbenzoyl-CoA. ATP + 2-Succinylbenzoate + CoA <=> AMP + Diphosphate + 2-Succinylbenzoyl-CoA (R04030, EC 6.2.1.26). Catalysed by o-succinylbenzoate---CoA ligase: 108340906.
6) 2-Succinylbenzoyl-CoA <=> 1,4-Dihydroxy-2-naphthoyl-CoA. 2-Succinylbenzoyl-CoA <=> 1,4-Dihydroxy-2-naphthoyl-CoA + H2O (R07263, EC 4.1.3.36). Catalysed by naphthoate synthase: 108331514.
7) 1,4-Dihydroxy-2-naphthoyl-CoA => 1,4-Dihydroxy-2-naphthoate. 1,4-Dihydroxy-2-naphthoyl-CoA + H2O <=> 1,4-Dihydroxy-2-naphthoate + CoA (R07262, EC 3.1.2.28). Catalysed by 1,4-dihydroxy-2-naphthoyl-CoA hydrolase: 108319480, 108327159.
8) 1,4-Dihydroxy-2-naphthoate => 2-Carboxy-1,4-naphthoquinone. Reaction R12254. No gene is listed for this step.
9) 2-Carboxy-1,4-naphthoquinone + Phytyl diphosphate => 2-Phytyl-1,4-naphthoquinone. Phytyl diphosphate + 2-Carboxy-1,4-naphthoquinone <=> 2-Phytyl-1,4-naphthoquinone + Diphosphate + CO2 (R12255, EC 2.5.1.130). Catalysed by 2-carboxy-1,4-naphthoquinone phytyltransferase: 108322207.
10) 2-Phytyl-1,4-naphthoquinone => Demethylphylloquinol. 2-Phytyl-1,4-naphthoquinone + NADPH + H+ <=> Demethylphylloquinol + NADP+ (R11061, EC 1.6.5.12). Catalysed by demethylphylloquinone reductase: 108323929.
11) Demethylphylloquinol => Phylloquinol. Demethylphylloquinol + S-Adenosyl-L-methionine <=> Phylloquinol + S-Adenosyl-L-homocysteine (R04994, EC 2.1.1.329). Catalysed by demethylphylloquinol methyltransferase: 108335286.

## Plastoquinone biosynthesis, homogentisate + solanesyl-PP => plastoquinol (module M00933, complete in this genome)
1) Homogentisate + all-trans-Nonaprenyl diphosphate => 2-Methyl-6-solanyl-1,4-benzoquinol. Homogentisate + all-trans-Nonaprenyl diphosphate <=> 2-Methyl-6-solanyl-1,4-benzoquinol + Diphosphate + CO2 (R08782, EC 2.5.1.117). Catalysed by homogentisate solanesyltransferase: 108324919.
2) 2-Methyl-6-solanyl-1,4-benzoquinol => Plastoquinol-9. S-Adenosyl-L-methionine + 2-Methyl-6-solanyl-1,4-benzoquinol <=> S-Adenosyl-L-homocysteine + Plastoquinol-9 (R10709, EC 2.1.1.295). Catalysed by MPBQ/MSBQ methyltransferase: 108324031, 108326079.

## Ubiquinone biosynthesis, eukaryotes, 4-hydroxybenzoate + polyprenyl-PP => ubiquinone (module M00128, partly present)
1) 4-Hydroxybenzoate + all-trans-Polyprenyl diphosphate => 4-Hydroxy-3-polyprenylbenzoate. all-trans-Polyprenyl diphosphate + 4-Hydroxybenzoate <=> 4-Hydroxy-3-polyprenylbenzoate + Diphosphate (R05000, EC 2.5.1.39). Catalysed by 4-hydroxybenzoate polyprenyltransferase: 108321335.
2) 4-Hydroxy-3-polyprenylbenzoate => 3,4-Dihydroxy-5-polyprenylbenzoate. 4-Hydroxy-3-polyprenylbenzoate + 2 Reduced [2Fe-2S] ferredoxin + Oxygen + 2 H+ <=> 3,4-Dihydroxy-5-polyprenylbenzoate + 2 Oxidized [2Fe-2S] ferredoxin + H2O (R08770, EC 1.14.15.45). Catalysed by 4-hydroxy-3-polyprenylbenzoate 5-hydroxylase / 2-methoxy-6-polyprenylphenol 4-hydroxylase: 108329787.
3) 3,4-Dihydroxy-5-polyprenylbenzoate => 3-Methoxy-4-hydroxy-5-polyprenylbenzoate. 3,4-Dihydroxy-5-polyprenylbenzoate + S-Adenosyl-L-methionine <=> 3-Methoxy-4-hydroxy-5-polyprenylbenzoate + S-Adenosyl-L-homocysteine (R08771, EC 2.1.1.114). Catalysed by polyprenyldihydroxybenzoate methyltransferase / 3-demethylubiquinol 3-O-methyltransferase: 108336341.
4) 3-Methoxy-4-hydroxy-5-polyprenylbenzoate => 2-Polyprenyl-6-methoxyphenol. 3-Methoxy-4-hydroxy-5-polyprenylbenzoate <=> 2-Polyprenyl-6-methoxyphenol + CO2 (R08772, EC 4.1.1.130). Catalysed by 4-hydroxy-3-methoxy-5-polyprenylbenzoate decarboxylase: 108321584.
5) 2-Polyprenyl-6-methoxyphenol => 2-Methoxy-6-all-trans-polyprenyl-1,4-benzoquinol. 2-Polyprenyl-6-methoxyphenol + 2 Reduced [2Fe-2S] ferredoxin + Oxygen + 2 H+ <=> 2-Methoxy-6-all-trans-polyprenyl-1,4-benzoquinol + 2 Oxidized [2Fe-2S] ferredoxin + H2O (R13426, EC 1.14.15.46). Catalysed by 4-hydroxy-3-polyprenylbenzoate 5-hydroxylase / 2-methoxy-6-polyprenylphenol 4-hydroxylase: 108329787.
6) 2-Methoxy-6-all-trans-polyprenyl-1,4-benzoquinol => 5-Methoxy-2-methyl-3-(all-trans-polyprenyl)benzene-1,4-diol. S-Adenosyl-L-methionine + 2-Methoxy-6-all-trans-polyprenyl-1,4-benzoquinol <=> S-Adenosyl-L-homocysteine + 5-Methoxy-2-methyl-3-(all-trans-polyprenyl)benzene-1,4-diol (R09737, EC 2.1.1.201). Catalysed by 2-methoxy-6-polyprenyl-1,4-benzoquinol methylase: 108320471.
7) 5-Methoxy-2-methyl-3-(all-trans-polyprenyl)benzene-1,4-diol <=> 2-Polyprenyl-3-methyl-6-methoxy-1,4-benzoquinone. Reaction R13456. No gene is listed for this step.
8) 2-Polyprenyl-3-methyl-6-methoxy-1,4-benzoquinone => 2-Polyprenyl-3-methyl-5-hydroxy-6-methoxy-1,4-benzoquinone. Reaction R13408. No gene is listed for this step.
9) 2-Polyprenyl-3-methyl-5-hydroxy-6-methoxy-1,4-benzoquinone <=> Ubiquinone. 2-Polyprenyl-3-methyl-5-hydroxy-6-methoxy-1,4-benzoquinone + S-Adenosyl-L-methionine <=> Ubiquinone + S-Adenosyl-L-homocysteine (R08781, EC 2.1.1.64). Catalysed by polyprenyldihydroxybenzoate methyltransferase / 3-demethylubiquinol 3-O-methyltransferase: 108336341.

## Further reactions
  Phylloquinone => Phylloquinol. Phylloquinone + NADH + H+ <=> Phylloquinol + NAD+ (R03816, EC 1.6.5.2). Catalysed by NAD(P)H dehydrogenase (quinone): 108334356, 108335083, 108340474, 108341899, 108342455, 108343462, 108344859.
  Menaquinone => Menaquinol. Menaquinone + H+ + NADH <=> Menaquinol + NAD+ (R02964, EC 1.6.5.2). Catalysed by NAD(P)H dehydrogenase (quinone): 108334356, 108335083, 108340474, 108341899, 108342455, 108343462, 108344859.
  L-Tyrosine => 3-(4-Hydroxyphenyl)pyruvate. L-Tyrosine + 2-Oxoglutarate <=> 3-(4-Hydroxyphenyl)pyruvate + L-Glutamate (R00734, EC 2.6.1.5). Catalysed by tyrosine aminotransferase: 108333628, 108340593.
  3-(4-Hydroxyphenyl)pyruvate => Homogentisate. 3-(4-Hydroxyphenyl)pyruvate + Oxygen <=> Homogentisate + CO2 (R02521, EC 1.13.11.27). Catalysed by 4-hydroxyphenylpyruvate dioxygenase: 108336221.
  4-Coumarate => p-Coumaroyl-CoA. ATP + 4-Coumarate + CoA <=> AMP + Diphosphate + p-Coumaroyl-CoA (R01616, EC 6.2.1.12). Catalysed by 4-coumarate--CoA ligase: 108320913, 108322006, 108322133, 108322156, 108322188, 108322554, 108333016, 108333968, 108335989, 108340004, 108341430, 108343957, 108344458.
  2-Hexaprenyl-3-methyl-5-hydroxy-6-methoxy-1,4-benzoquinone => Ubiquinone. 2-Hexaprenyl-3-methyl-5-hydroxy-6-methoxy-1,4-benzoquinone + S-Adenosyl-L-methionine <=> Ubiquinone-6 + S-Adenosyl-L-homocysteine (R02175, EC 2.1.1.64). Catalysed by polyprenyldihydroxybenzoate methyltransferase / 3-demethylubiquinol 3-O-methyltransferase: 108336341.
  trans-Cinnamate => 4-Coumarate. trans-Cinnamate + [Reduced NADPH---hemoprotein reductase] + Oxygen <=> 4-Coumarate + [Oxidized NADPH---hemoprotein reductase] + H2O (R02253, EC 1.14.14.91). Catalysed by trans-cinnamate 4-monooxygenase: 108325108, 108338193, 108341749.
  S-Adenosyl-L-methionine + 3-Demethylubiquinone-9 <=> S-Adenosyl-L-homocysteine + Ubiquinone-9 (R07235, EC 2.1.1.64). Catalysed by polyprenyldihydroxybenzoate methyltransferase / 3-demethylubiquinol 3-O-methyltransferase: 108336341.
  2-Polyprenyl-6-methoxyphenol + Oxygen <=> 2-Polyprenyl-6-methoxy-1,4-benzoquinone + H2O (R08773, EC 1.14.13.-). Catalysed by 4-hydroxy-3-polyprenylbenzoate 5-hydroxylase / 2-methoxy-6-polyprenylphenol 4-hydroxylase: 108329787.
  2-Polyprenyl-6-methoxy-1,4-benzoquinone + S-Adenosyl-L-methionine <=> 2-Polyprenyl-3-methyl-6-methoxy-1,4-benzoquinone + S-Adenosyl-L-homocysteine (R08774). Catalysed by 2-methoxy-6-polyprenyl-1,4-benzoquinol methylase: 108320471.

## Modules complete in this genome
  Tocopherol/tocotorienol biosynthesis, homogentisate + phytyl/geranylgeranyl-PP => tocopherol/tocotorienol (M00112)
  Phylloquinone biosynthesis, chorismate (+ phytyl-PP) => phylloquinol (M00932)
  Plastoquinone biosynthesis, homogentisate + solanesyl-PP => plastoquinol (M00933)
